Phosphatidylglycerol biosynthesis in Cryomyces minteri

Class: Phospholipid metabolism. Proteins placed by automatic annotation (unreviewed entries).

Sub-pathway: phosphatidylglycerol from CDP-diacylglycerol
Step 1 of 2: CDP-diacylglycerol--glycerol-3-phosphate 1-phosphatidyltransferase (EC 2.7.8.5). Genes: B0A49_05067 (A0A4U0WNT4)
  a CDP-1,2-diacyl-sn-glycerol + sn-glycerol 3-phosphate = a 1,2-diacyl-sn-glycero-3-phospho-(1'-sn-glycero-3'-phosphate) + CMP + H(+) [RHEA:12593]
